Glycine biosynthesis in Paracellulophaga tyrosinoxydans

Class: Amino-acid biosynthesis. Proteins placed by automatic annotation (unreviewed entries).

Sub-pathway: glycine from L-serine
Step 1 of 1: glycine hydroxymethyltransferase (EC 2.1.2.1). Genes: glyA (SAMN05660703_1466, A0A1W1ZPT7)
  (6R)-5,10-methylene-5,6,7,8-tetrahydrofolate + glycine + H2O = (6S)-5,6,7,8-tetrahydrofolate + L-serine [RHEA:15481]
